Pathway: Phosphotransferase system (PTS) - Paenibacillus beijingensis
KEGG pathway pbj02060
Organism: Paenibacillus beijingensis (Prokaryotes > Bacteria > Bacilli > Paenibacillus)
The steps and any description are KEGG's general ones. This genome's genes are matched to them by orthology.
Class: Environmental Information Processing > Membrane transport

## Interactions and regulation (reference wiring, genes placed by orthology)
  Key: -> activation, -| inhibition, => induced expression, =| repressed expression, --- binding, -+- dissociation, ..> indirect effect, -/- lost interaction, ... state change.
  VN24_05205 [ptsI]/VN24_19920 [ptsI] -> VN24_05210 [ptsH]/VN24_09645 [ptsH]/VN24_19995 [ptsH] (phosphorylation)
  VN24_05210 [ptsH]/VN24_09645 [ptsH]/VN24_19995 [ptsH] -> VN24_19915 [ptsG] (phosphorylation)
  VN24_19915 [ptsG] is linked to D-Glucose 6-phosphate (relation type not given)
  VN24_05210 [ptsH]/VN24_09645 [ptsH]/VN24_19995 [ptsH] -> VN24_05220 [fruA] (phosphorylation)
  VN24_05225 [fruK] is linked to beta-D-Fructose 1,6-bisphosphate (relation type not given)
  D-Glucose/D-Glucoside is linked to VN24_19915 [ptsG] (relation type not given)

## Genes
  VN24_05205: phosphoenolpyruvate-protein phosphotransferase [K08483; EC 2.7.3.9]
  VN24_19920: phosphoenolpyruvate-protein phosphotransferase [K08483; EC 2.7.3.9]
  VN24_05210: hypothetical protein [K02784]
  VN24_09645: hypothetical protein [K02784]
  VN24_19995: PTS sugar transporter [K02784]
  VN24_19915: PTS glucose transporter subunit IIA [K20118; EC 2.7.1.199]
  VN24_05220: FruA [K02770; EC 2.7.1.202]
  VN24_05225: phosphofructokinase [K00882; EC 2.7.1.56]
